Nitrogen metabolism - Hydrocurvibacter sulfurireducens
KEGG pathway hsj00910
Organism: Hydrocurvibacter sulfurireducens (Prokaryotes > Bacteria > Campylobacterota > Hydrocurvibacte)
Projected from a reference pathway through KEGG orthologs, so not all of it need apply to this organism.
Only part of this genome's gene assignments is listed here.
Class: Metabolism > Energy metabolism

The biological process of the nitrogen cycle is a complex interplay among different microorganisms catalyzing different reactions, where nitrogen is found in various oxidation states ranging from +5 in nitrate to -3 in ammonia. The core nitrogen cycle involves four reduction pathways and two oxidation pathways. Nitrogen fixation is the process of reducing atmospheric molecular nitrogen to ammonia, a biologically useful reduced form incorporated into amino acids and other vital compounds. The ability of fixing atmospheric nitrogen by the nitrogenase enzyme complex is present in restricted prokaryotes (diazotrophs). The other reduction pathways are assimilatory nitrate reduction and dissimilatory nitrate reduction both for conversion to ammonia, and denitrification. Denitrification is a respiration in which nitrate or nitrite is reduced as a terminal electron acceptor under low oxygen or anoxic conditions, producing gaseous nitrogen compounds (N2, NO and N2O) to the atmosphere. The two oxidation pathways are nitrification and anaerobic ammonium oxidation (anammox). Nitrification is the oxidation of ammonia (NH3) with oxygen into nitrite followed by the oxidation of nitrite into nitrate. The first step is performed by ammonia-oxidizing microorganisms (e.g., Nitrosomonas and Nitrosococcus) and the second step by nitrite-oxidizing microorganisms (e.g., Nitrobacter). Anammox is a biochemical process of oxidizing ammonium (NH4+) into dinitrogen gas (N2) using nitrite as an electron acceptor. It occurs in the anammoxosome, a membrane bound compartment inside the cytoplasm, of anammox bacteria (e.g., Planctomycetes).

Denitrification, nitrate => nitrogen (module M00529, complete in this genome):
1) Nitrate <=> Nitrite. Nitrite + Acceptor + H2O <=> Nitrate + Reduced acceptor (R00798, EC 1.7.99.-). Catalysed by nitrate reductase (cytochrome): napA (WCY03_00540).
* Alternative to step 1: Nitrate => Nitrite. 2 Ferrocytochrome + Nitrate <=> 2 Ferricytochrome + Nitrite + H2O (R03071, EC 1.9.6.1). Catalysed by nitrate reductase (cytochrome): napA.
2) Nitrite => Nitric oxide. Reaction R00783 or R00785.
3) Nitric oxide => Nitrous oxide. Reaction R00294.
4) Nitrous oxide => Nitrogen. Nitrogen + 2 Ferricytochrome c + H2O <=> Nitrous oxide + 2 Ferrocytochrome c + 2 H+ (R02804, EC 1.7.2.4). Catalysed by nitrous-oxide reductase: nosZ (WCY03_09030).

Further reactions:
* Nitrogen => Ammonia. 16 ATP + Nitrogen + 8 Reduced ferredoxin + 8 H+ + 16 H2O <=> 16 Orthophosphate + 16 ADP + 8 Oxidized ferredoxin + 2 Ammonia + Hydrogen (R05185, EC 1.18.6.1). Catalysed by nitrogenase molybdenum-iron protein alpha chain: nifD (WCY03_07880); nitrogenase iron protein NifH: nifH (WCY03_07890).
* Ammonia => L-Glutamine. ATP + L-Glutamate + Ammonia <=> ADP + Orthophosphate + L-Glutamine (R00253, EC 6.3.1.2). Catalysed by glutamine synthetase: glnA (WCY03_10085).
* L-Glutamate <=> Ammonia. L-Glutamate + NADP+ + H2O <=> 2-Oxoglutarate + Ammonia + NADPH + H+ (R00248, EC 1.4.1.13, 1.4.1.4). Catalysed by glutamate dehydrogenase (NADP+): gdhA (WCY03_03660); glutamate synthase (NADPH) large chain: gltB (WCY03_07065); glutamate synthase (NADPH) small chain: WCY03_07060.
* L-Glutamine => L-Glutamate. 2 L-Glutamate + NADP+ <=> L-Glutamine + 2-Oxoglutarate + NADPH + H+ (R00114, EC 1.4.1.13). Catalysed by glutamate synthase (NADPH) large chain: gltB; glutamate synthase (NADPH) small chain: WCY03_07060.

Other genes on the map:
* WCY03_06995: MFS transporter [K02575]

Modules complete in this genome:
* Denitrification, nitrate => nitrogen (M00529)
